# Pyruvate metabolism - Actinomyces oris
KEGG pathway aos00620
Organism: Actinomyces oris (Prokaryotes > Bacteria > Actinomycetota > Actinomyces)
Projected from a reference pathway through KEGG orthologs, so not all of it need apply to this organism.
Class: Metabolism > Carbohydrate metabolism

Pyruvate oxidation, pyruvate => acetyl-CoA (module M00307, complete in this genome)
1. Pyruvate + Thiamin diphosphate => 2-(alpha-Hydroxyethyl)thiamine diphosphate. Pyruvate + Thiamin diphosphate <=> 2-(alpha-Hydroxyethyl)thiamine diphosphate + CO2 (R00014, EC 1.2.4.1). Catalysed by pyruvate dehydrogenase E1 component: AXE84_10290.
2. 2-(alpha-Hydroxyethyl)thiamine diphosphate + Enzyme N6-(lipoyl)lysine <=> [Dihydrolipoyllysine-residue acetyltransferase] S-acetyldihydrolipoyllysine + Thiamin diphosphate (R03270, EC 1.2.4.1). Catalysed by pyruvate dehydrogenase E1 component: AXE84_10290.
3. [Dihydrolipoyllysine-residue acetyltransferase] S-acetyldihydrolipoyllysine <=> Acetyl-CoA + Enzyme N6-(dihydrolipoyl)lysine. Acetyl-CoA + Enzyme N6-(dihydrolipoyl)lysine <=> CoA + [Dihydrolipoyllysine-residue acetyltransferase] S-acetyldihydrolipoyllysine (R02569, EC 2.3.1.12). Catalysed by pyruvate dehydrogenase E2 component (dihydrolipoyllysine-residue acetyltransferase): AXE84_10450.
* Alternative to steps 1-3: Pyruvate => Acetyl-CoA. Pyruvate + CoA + NAD+ <=> Acetyl-CoA + CO2 + NADH + H+ (R00209, EC 1.2.1.104). Catalysed by pyruvate dehydrogenase E1 component: AXE84_10290; dihydrolipoyl dehydrogenase: AXE84_10455; pyruvate dehydrogenase E2 component (dihydrolipoyllysine-residue acetyltransferase): AXE84_10450.
4. Enzyme N6-(dihydrolipoyl)lysine <=> Enzyme N6-(lipoyl)lysine. Enzyme N6-(dihydrolipoyl)lysine + NAD+ <=> Enzyme N6-(lipoyl)lysine + NADH + H+ (R07618, EC 1.8.1.4). Catalysed by dihydrolipoyl dehydrogenase: AXE84_10455.

Phosphate acetyltransferase-acetate kinase pathway, acetyl-CoA => acetate (module M00579, complete in this genome)
1. Acetyl-CoA <=> Acetyl phosphate. Acetyl-CoA + Orthophosphate <=> CoA + Acetyl phosphate (R00230, EC 2.3.1.8). Catalysed by phosphate acetyltransferase: AXE84_01725.
2. Acetyl phosphate <=> Acetate. ATP + Acetate <=> ADP + Acetyl phosphate (R00315, EC 2.7.2.1). Catalysed by acetate kinase: AXE84_01730.

Further reactions
* Pyruvate <=> Phosphoenolpyruvate. ATP + Pyruvate + Orthophosphate <=> AMP + Phosphoenolpyruvate + Diphosphate (R00206, EC 2.7.9.1). Catalysed by pyruvate, orthophosphate dikinase: AXE84_06910.
* Oxaloacetate <=> (S)-Malate. (S)-Malate + NAD+ <=> Oxaloacetate + NADH + H+ (R00342, EC 1.1.1.37). Catalysed by malate dehydrogenase: AXE84_08505.
* Phosphoenolpyruvate => Pyruvate. ATP + Pyruvate <=> ADP + Phosphoenolpyruvate (R00200, EC 2.7.1.40). Catalysed by pyruvate kinase: AXE84_11420.
* Acetyl phosphate => Acetate. Acetyl phosphate + H2O <=> Acetate + Orthophosphate (R00317, EC 3.6.1.7). Catalysed by acylphosphatase: AXE84_01285.
* Acetyl-CoA + Formate <=> Pyruvate. Acetyl-CoA + Formate <=> CoA + Pyruvate (R00212, EC 2.3.1.54). Catalysed by formate C-acetyltransferase: AXE84_10485.
* (S)-Malate <=> Pyruvate. (S)-Malate + NAD+ <=> Pyruvate + CO2 + NADH + H+ (R00214, EC 1.1.1.38). Catalysed by malate dehydrogenase (oxaloacetate-decarboxylating): AXE84_00935.
* Acetyl-CoA => Malonyl-CoA. ATP + Acetyl-CoA + HCO3- <=> ADP + Orthophosphate + Malonyl-CoA (R00742, EC 6.4.1.2). Catalysed by acetyl-CoA/propionyl-CoA/long-chain acyl-CoA carboxylase, biotin carboxylase, biotin carboxyl carrier protein: AXE84_10955.
* Acetyl-CoA => alpha-Isopropylmalate. alpha-Isopropylmalate + CoA <=> Acetyl-CoA + 3-Methyl-2-oxobutanoic acid + H2O (R01213, EC 2.3.3.13). Catalysed by 2-isopropylmalate synthase: AXE84_11965.
* Phosphoenolpyruvate => Pyruvate. Nucleoside triphosphate + Pyruvate <=> NDP + Phosphoenolpyruvate (R02320, EC 2.7.1.40). Catalysed by pyruvate kinase: AXE84_11420.
* Oxaloacetate <=> Phosphoenolpyruvate. Diphosphate + Oxaloacetate <=> Orthophosphate + Phosphoenolpyruvate + CO2 (R00346, EC 4.1.1.38). Catalysed by phosphoenolpyruvate carboxykinase (diphosphate): AXE84_04900.
* Oxaloacetate <=> Phosphoenolpyruvate. GTP + Oxaloacetate <=> GDP + Phosphoenolpyruvate + CO2 (R00431, EC 4.1.1.32). Catalysed by phosphoenolpyruvate carboxykinase (GTP): AXE84_03210.
* Oxaloacetate <=> Phosphoenolpyruvate. ITP + Oxaloacetate <=> IDP + Phosphoenolpyruvate + CO2 (R00726, EC 4.1.1.32). Catalysed by phosphoenolpyruvate carboxykinase (GTP): AXE84_03210.
* (S)-Malate <=> Fumarate. (S)-Malate <=> Fumarate + H2O (R01082, EC 4.2.1.2). Catalysed by fumarate hydratase, class II: fumC (AXE84_01050).
* (S)-Lactate => Pyruvate. (S)-Lactate + 2 Ferricytochrome c <=> Pyruvate + 2 Ferrocytochrome c + 2 H+ (R00196, EC 1.1.2.3). Catalysed by L-lactate dehydrogenase (cytochrome): AXE84_02500.
* (S)-Lactate <=> Pyruvate. (S)-Lactate + NAD+ <=> Pyruvate + NADH + H+ (R00703, EC 1.1.1.27). Catalysed by L-lactate dehydrogenase: AXE84_00270.
* (R)-S-Lactoylglutathione => (R)-Lactate. (R)-S-Lactoylglutathione + H2O <=> Glutathione + (R)-Lactate (R01736, EC 3.1.2.6). Catalysed by hydroxyacylglutathione hydrolase: AXE84_10665.
* (R)-S-Lactoylglutathione <=> Methylglyoxal. (R)-S-Lactoylglutathione <=> Glutathione + Methylglyoxal (R02530, EC 4.4.1.5). Catalysed by lactoylglutathione lyase: AXE84_01035.

Compounds on the reference map, across all species
Pyruvate; Acetyl-CoA; Acetate; Oxaloacetate; Succinate; Formate; Thiamin diphosphate; Phosphoenolpyruvate; Malonyl-CoA; Acetaldehyde; Fumarate; (S)-Malate; (S)-Lactate; Acetyl phosphate; (R)-Lactate; Acetoacetyl-CoA; (S)-Lactaldehyde; Ethanol; Methylglyoxal; (R)-Lactaldehyde; (R)-2-Hydroxybutane-1,2,4-tricarboxylate; (R)-2-Ethylmalate; alpha-Isopropylmalate; Acetylenedicarboxylate; (R)-S-Lactoylglutathione; 2-Hydroxyethylenedicarboxylate; 2-(alpha-Hydroxyethyl)thiamine diphosphate; Acetyl adenylate; 2-Propylmalate; Enzyme N6-(lipoyl)lysine; Enzyme N6-(dihydrolipoyl)lysine; [Dihydrolipoyllysine-residue acetyltransferase] S-acetyldihydrolipoyllysine

Modules complete in this genome
* Phosphate acetyltransferase-acetate kinase pathway, acetyl-CoA => acetate (M00579)
* Pyruvate oxidation, pyruvate => acetyl-CoA (M00307)

Related pathways
* Glycolysis / Gluconeogenesis; Citrate cycle (TCA cycle); Fatty acid biosynthesis; Alanine, aspartate and glutamate metabolism; Glycine, serine and threonine metabolism; Valine, leucine and isoleucine biosynthesis; Lysine biosynthesis; Glyoxylate and dicarboxylate metabolism; Propanoate metabolism; Butanoate metabolism; Nicotinate and nicotinamide metabolism
